phosphate acquisition

Organism: Oryza barthii
Source: ObarthiiCyc enzyme list, placed on PMN pathways by enzyme name (computationally predicted pathway/genome database)

Identifier: PWY-6348
Pathway class: Phosphorus Compound Metabolism
Evidence in the reference record: computational

Summary (from the reference record of this pathway):
General Background Plant growth and development requires macro and micronutrients, some of which are available only from external sources like the soil in which they grow. Phosphorous is one such essential macronutrient, it is usually absorbed and utilized by the plants in the form of phosphate (also known as inorganic phosphate, or Pi) [PMID 18713395]. Many soils are deficient in phosphate, leading to phosphate starvation for plants growing in them. Plants develop several strategies to overcome phosphate limitation, including morphological, biochemical and physiological responses to enhance the acquisition of this vital macronutrient. These combined responses enhance the chances of plants to survive the prospects of phosphate starvation. Due to continous leaching, ancient soils are known to become limited in the availability of phosphate. Once absorbed, the phosphate is utilized inside the cells at optimum cellular concentration for the various developmental and biochemical processes. Phosphate acquisition is a complicated process and has various modified routes. The phosphate homeostasis is maintained by acquisition, limited consumption and effective recycling, when the supply and demand is not equitable. The molecular basis for these strategies is being studied in a number of species [PMID 19168668]. The Gulf Ryegrass is an ideal model plant as it hyperaccumulates phosphate utilizing multiple acquisition and mobilization systems under varying phosphate regimes [PMID 1882180]. In some plants the chief enzymes that partcipate in the transport and recycling of phosphate are developmentally regulated [PMID 12021284]. About This Pathway The Purple Acid Phosphatases (PAP's) are said to play a role in phosphate salvaging when cells are depleted or starved of phosphate and under oxidative stress. Thus PAP's are crucial for the cellular metabolism and energy transduction processes. PAP's have also been isolated from mammalian and fungal sources, although the physiological function of these enzymes has yet to be established [PMID 10510276]. Genes encoding such enzymes are also present in some bacteria, including cyanobacteria, but their role is not clear. It has been suggested that they prevent damage caused by generated by invaded host cells (mycobacteria) or by the light-harvesting complex (cyanobacteria) [PMID 11024303]. However, the enzyme of Burkholderia cenocepacia J2315 is induced by lack of phosphate and excreted from the cell, suggesting it may be involved in phosphate acquisition [PMID 19376213]. The PAP enzymes may exist in two forms: the inactive purple form, where the redox-active iron is in the ferric state, and the active pink form, where the iron is reduced to the ferrous state.The PAP's are expressed in a tissue specific manner and often exist as isozymes [PMID 16244908, 15375722]. The isozymes exhibit variation in molecular structure, substrate specficity and localization. Some PAP's, such as alkaline peroxidase / purple acid phosphatase from Solanum lycopersicum, are multifunctional enzymes that have both a purple acid phosphatase and an alkaline peroxidase function. These enzymes are hypothesized to function in the production of reactive oxygen species (ROS) [PMID 12473124]. The phosphatase and oxygen radical-generating activities of PAP's are functionally independent, similar to those of mammalian PAP [PMID 11890682].

Reactions in order:
1. a phosphate monoester + H2O => an alcohol + phosphate (EC 3.1.3.2; ACID-PHOSPHATASE-RXN)
   enzyme: acid phosphatase / phosphotransferase, encoded by OBART06G02490, OBART11G16640, OBART06G22570, OBART03G09910, OBART08G08880, OBART06G05390, OBART08G09760, OBART03G16240, OBART03G23530, OBART12G03060, OBART12G03090, OBART12G07550, OBART08G23370, OBART05G05870, OBART05G05900, OBART05G05950, OBART05G05960, OBART05G05970, OBART05G06010, OBART05G06020, OBART05G06060, OBART05G06080, OBART05G06090, OBART12G20050, OBART01G05820, OBART01G05830, OBART01G06320, OBART10G00810, OBART05G15750, OBART01G29170, OBART04G11770, OBART02G09330, OBART07G26490, OBART11G03340, OBART11G03360, OBART06G18490
   enzyme: acid phosphatase, encoded by OBART01G21730

Genes (37): OBART06G02490, OBART11G16640, OBART06G22570, OBART03G09910, OBART08G08880, OBART06G05390, OBART08G09760, OBART03G16240, OBART03G23530, OBART12G03060, OBART12G03090, OBART12G07550, OBART08G23370, OBART05G05870, OBART05G05900, OBART05G05950, OBART05G05960, OBART05G05970, OBART05G06010, OBART05G06020, OBART05G06060, OBART05G06080, OBART05G06090, OBART12G20050, OBART01G05820, OBART01G05830, OBART01G06320, OBART01G21730, OBART10G00810, OBART05G15750, OBART01G29170, OBART04G11770, OBART02G09330, OBART07G26490, OBART11G03340, OBART11G03360, OBART06G18490
